Glycolysis in Cupriavidus gilardii J11

Class: Carbohydrate degradation. Proteins placed by automatic annotation (unreviewed entries).

Sub-pathway: D-glyceraldehyde 3-phosphate and glycerone phosphate from D-glucose
Step 2 of 4: glucose-6-phosphate isomerase (EC 5.3.1.9). Genes: pgi (L602_000500001440, A0A562B641)
  alpha-D-glucose 6-phosphate = beta-D-fructose 6-phosphate [RHEA:11816]
Step 4 of 4: fructose-bisphosphate aldolase (EC 4.1.2.13). Genes: L602_002800000640 (A0A562BGD9)
  beta-D-fructose 1,6-bisphosphate = D-glyceraldehyde 3-phosphate + dihydroxyacetone phosphate [RHEA:14729]

Sub-pathway: D-glyceraldehyde 3-phosphate from glycerone phosphate
Step 1 of 1: triose-phosphate isomerase (EC 5.3.1.1). Genes: tpiA (L602_000200001780, A0A562BNL5)
  D-glyceraldehyde 3-phosphate = dihydroxyacetone phosphate [RHEA:18585]

Sub-pathway: pyruvate from D-glyceraldehyde 3-phosphate
Step 2 of 5: phosphoglycerate kinase (EC 2.7.2.3). Genes: pgk (L602_002800000620, A0A562BGR4)
  (2R)-3-phosphoglycerate + ATP = (2R)-3-phospho-glyceroyl phosphate + ADP [RHEA:14801]
Step 3 of 5: phosphoglycerate mutase (2,3-diphosphoglycerate-dependent) (EC 5.4.2.11); phosphoglycerate mutase (2,3-diphosphoglycerate-independent) (EC 5.4.2.12). Genes: gpmA (L602_000300000220, A0A562BF45)
  (2R)-2-phosphoglycerate = (2R)-3-phosphoglycerate [RHEA:15901]
Step 4 of 5: phosphopyruvate hydratase (EC 4.2.1.11). Genes: eno (L602_001300001090, A0A562BT30)
  (2R)-2-phosphoglycerate = phosphoenolpyruvate + H2O [RHEA:10164]
Step 5 of 5: pyruvate kinase (EC 2.7.1.40). Genes: L602_002800000630 (A0A562BGF5), L602_001400000880 (A0A562BTW6)
  pyruvate + ATP = phosphoenolpyruvate + ADP + H(+) [RHEA:18157]
